Organism: Calamus simplicifolius
Source: MapMan bin assignment (PLAZA 5.0)

Component (4):
CALSI_Maker00027367, CALSI_Maker00000370, CALSI_Maker00028515, CALSI_Maker00005159

Component (1):
CALSI_Maker00005117

MapMan bin: RNA processing > RNA modification > thiolation > CTU1-URM1 pathway > CTU1-CTU2 tRNA thiouridylase complex
Identifier: 16.5.5.1.4
Parent bin: RNA processing > RNA modification > thiolation > CTU1-URM1 pathway
Child terms with annotated genes: RNA processing > RNA modification > thiolation > CTU1-URM1 pathway > CTU1-CTU2 tRNA thiouridylase complex > component CTU1 (4); RNA processing > RNA modification > thiolation > CTU1-URM1 pathway > CTU1-CTU2 tRNA thiouridylase complex > component CTU2 (1)
